Glycine biosynthesis in Methanofollis tationis

Class: Amino-acid biosynthesis. Proteins placed by automatic annotation (unreviewed entries).

Sub-pathway: glycine from L-serine
Step 1 of 1: glycine hydroxymethyltransferase (EC 2.1.2.1). Genes: glyA (HWN36_04155, A0A7K4HML8)
  (6R)-5,10-methylene-5,6,7,8-tetrahydrofolate + glycine + H2O = (6S)-5,6,7,8-tetrahydrofolate + L-serine [RHEA:15481]
